Protein modification > phosphorylation > protein dual-specifity phosphatase families
Oryza sativa ssp. japonica, MapMan bin assignment (PLAZA 5.0)

Identifier: 18.4.27
Parent bin: Protein modification > phosphorylation
Child terms with annotated genes: Protein modification > phosphorylation > protein dual-specifity phosphatase families > MAP-kinase phosphatase (8)

Protein modification > phosphorylation > protein dual-specifity phosphatase families > MAP-kinase phosphatase (8):
LOC4330549 LOC4349715 LOC4326496 LOC4327772 LOC4325232 LOC4351431 LOC4337619 LOC4340847
